# Protein biosynthesis > organelle machinery > mitochondrial ribosome > large ribosomal subunit proteome > component mtRPL18

Organism: Cenchrus purpureus
Source: MapMan bin assignment (PLAZA 5.0)

Genes assigned to this bin (4):
- GWHGAORA019275
- GWHGAORA051362
- GWHGAORA019277
- GWHGAORA052220

Identifier: 17.7.1.1.17
Parent bin: Protein biosynthesis > organelle machinery > mitochondrial ribosome > large ribosomal subunit proteome
